Target: Cep152
Organism: Rattus norvegicus (translated from human by orthology)
Evidence: text mining, prediction, high-throughput screens or automatic expansion of pathway diagrams; not curated as such by hand
Identifier: A0A8I5ZRX6

Text-mined or predicted regulation:
1. Transcription factors without a cited paper, each regulates transcription of Cep152: A0A8I5ZMQ8, Esr1, Ets1, Fos, Gata2, Hnf4a, Spi1, Tal1, Tfap2c [PAZAR, DoRothEA confidence D]; E2f4 [ENCODE-proximal, PAZAR, ReMap, DoRothEA confidence B]; Foxa1 [JASPAR, PAZAR, DoRothEA confidence C]; Nfya, Nfyb [ENCODE-proximal]